Protein homeostasis > ubiquitin-proteasome system > 26S proteasome > 19S regulatory particle > ATPase components > regulatory component RPT1
Tripterygium wilfordii, MapMan bin assignment (PLAZA 5.0)

Identifier: 19.2.5.2.1.1
Parent bin: Protein homeostasis > ubiquitin-proteasome system > 26S proteasome > 19S regulatory particle > ATPase components

Genes assigned to this bin (4):
- TWI14G0576
- TWI32G1008
- TWI34G1339
- TWI59G0714
